Organism: Mycobacterium riyadhense. Proteins placed by automatic annotation (unreviewed entries).

Sub-pathway: heme O from protoheme
Step 1 of 1: heme o synthase (EC 2.5.1.141). Genes: ctaB (AWC22_26920, A0A1X2BW73)
  heme b + (2E,6E)-farnesyl diphosphate + H2O = Fe(II)-heme o + diphosphate [RHEA:28070]

Pathway: heme O biosynthesis (porphyrin-containing compound metabolism) in Mycobacterium riyadhense.
